Organism: Allium sativum
Source: MapMan bin assignment (PLAZA 5.0)

Genes assigned to this bin (1):
- Asa4G01062

MapMan bin: RNA processing > pre-mRNA splicing > U1/U2/U4/U5-associated Sm accessory ribonucleoprotein complex > component Sm-G
Identifier: 16.2.2.7
Parent bin: RNA processing > pre-mRNA splicing > U1/U2/U4/U5-associated Sm accessory ribonucleoprotein complex
